Secondary metabolism > terpenoids > carotenoid biosynthesis > carotenes > lycopene epsilon cyclase (LCY-e)
Durio zibethinus, MapMan bin assignment (PLAZA 5.0)

Identifier: 9.1.6.1.5
Parent bin: Secondary metabolism > terpenoids > carotenoid biosynthesis > carotenes

Genes assigned to this bin (1):
- Duzib187G0409
